One subsystem of AGORA2 Actinomyces odontolyticus F0309, a genome-scale metabolic model of Actinomyces odontolyticus F0309, version 2.01: 6 reactions and 8 genes.

- L-arginine + H2O -> Ornithine + Urea in the cytosol. Arginase (EC 3.5.3.1), no gene assigned.
- L-citrulline + H2O + 2 H+ <-> CO2 + Ammonium + Ornithine in the cytosol. L Citrulline N5 carbamoyldihydrolase, encoded by WP_003795318.1.
- L-arginine + Glycine <-> guanidinoacetic acid + Ornithine in the cytosol. Glycine Amidinotransferase, Cytosolic (EC 2.1.4.1), encoded by WP_003795568.1 or HMPREF0970_RS04420 or HMPREF0970_RS01065 or WP_003794167.1.
- H+ + Ornithine -> CO2 + Putrescine in the cytosol. Ornithine Decarboxylase (EC 4.1.1.17), encoded by WP_003794685.1 or HMPREF0970_RS02290.
- S-Adenosylmethioninamine + Putrescine -> 5-Methylthioadenosine + H+ + Spermidine in the cytosol. Spermidine Synthase (EC 2.5.1.16), encoded by HMPREF0970_RS07625.
- L-Glutamate 5-semialdehyde -> 1-Pyrroline-5-carboxylate + H2O + H+ in the cytosol. L-Glutamate 5-Semialdehyde Dehydratase (Spontaneous), no gene assigned.

Subsystem: Urea cycle